A KEGG organism pathway
Organism: Monodelphis domestica (gray short-tailed opossum) (Eukaryotes > Animals > Mammals > Didelphimorphia)
Projected from a reference pathway through KEGG orthologs, so not all of it need apply to this organism.

## Interactions and regulation (reference wiring, genes placed by orthology)
* TGFA activates EGFR.
* EGFR activates SHC1/SHC3/SHC4 and PIK3CA group (PIK3CA, PIK3CB, PIK3CD, PIK3R5, PIK3R1, PIK3R2, PIK3R3).
* EGFR indirectly activates PLCG1/PLCG2.
* SHC1/SHC3/SHC4 activates GRB2.
* GRB2 activates SOS2/SOS1.
* SOS2/SOS1 activates HRAS group (HRAS, KRAS, NRAS, 100022523 [NRAS]).
* HRAS group activates ARAF/BRAF/RAF1.
* ARAF/BRAF/RAF1 activates MAP2K1/MAP2K2 by phosphorylation.
* MAP2K1/MAP2K2 activates MAPK3/MAPK1 by phosphorylation.
* PLCG1/PLCG2 activates D-myo-Inositol 1,4,5-trisphosphate and Diacylglycerol.
* Diacylglycerol activates PRKCA/PRKCB.
* PRKCA/PRKCB activates ELK1.
* PIK3CA group activates Phosphatidylinositol-3,4,5-trisphosphate.
* Phosphatidylinositol-3,4,5-trisphosphate activates AKT2/AKT1/AKT3.
* AKT2/AKT1/AKT3 indirectly activates MTOR.
* AKT2/AKT1/AKT3 inhibits BAD.
* BAD inhibits BCL2L1.
* MTOR activates RPS6KB1/RPS6KB2/100011566 [RPS6KB].
* Calcium cation activates PRKCA/PRKCB.
* RB1 has lost its interaction with E2F1/E2F2/E2F3.
* IGF1R activates SHC1/SHC3/SHC4 and PIK3CA group.
* TERT activates DNA.
* PTEN has lost its interaction with Phosphatidylinositol-3,4,5-trisphosphate.
* TP53 has lost its interaction with CDKN1A, GADD45G/GADD45B/GADD45A, BAX, BAK1, DDB2/100021792 [DDB2] and POLK.
* CDKN2A has lost its interaction with the complex of CDK6 + CCND1.
* The complex of CDK6 + CCND1 phosphorylates RB1.
* RB1 dissociates from E2F1/E2F2/E2F3.
* TGFB1/TGFB2/TGFB3 activates the complex of TGFBR1 + TGFBR2.
* The complex of TGFBR1 + TGFBR2 has lost its interaction with SMAD2/SMAD3.
* SMAD2/SMAD3 binds SMAD4.
* WNT1 group (WNT1, WNT2, WNT2B, WNT3, WNT3A, WNT4, WNT5A, WNT5B, WNT6, WNT7B, WNT7A, WNT8A, WNT8B, WNT9B, WNT9A, WNT10A, WNT11, WNT16) activates the complex of LRP5/LRP6/LRP5L + FZD7 group (FZD7, FZD1, FZD2, FZD3, FZD4, FZD5, FZD8, FZD6, FZD10, FZD9).
* FZD7 group activates DVL1/DVL3/DVL2.
* DVL1/DVL3/DVL2 binds FRAT2.
* DVL1/DVL3/DVL2 inhibits GSK3B.
* Superoxide inhibits KEAP1.
* KEAP1 inhibits NFE2L2.
* Acrolein inhibits KEAP1.
* Hydroperoxyl radical inhibits KEAP1.
* 4-Hydroxynonenal inhibits KEAP1.
* The complex of AXIN1/AXIN2 + APC/APC2 + GSK3B inhibits the complex of CSNK1A1/100012818 [CSNK1A]/100619142 [CSNK1A] + CTNNB1 by phosphorylation.
* Hydrogen peroxide inhibits KEAP1.
* Nitric oxide inhibits KEAP1.
* CTNNB1 activates TCF7 group (TCF7, TCF7L1, TCF7L2, LEF1).
* TCF7 group induces expression of MYC and CCND1.
* Hydroxyl radical inhibits KEAP1.
* NFE2L2 induces expression of HMOX1/100030714 [HMOX1], NQO1, MGST1 group (MGST1, MGST3, GSTT2B, GSTA3, GSTA4, MGST2, GSTM1, GSTM3, GSTP1, 100014035 [GST], 100015886 [GST], 100016934 [GST], 100022164 [GST], 100022188 [GST]) and TXNRD1/TXNRD3.
* HGF activates MET.
* MET activates GRB2 and GAB1.
* GAB1 activates PIK3CA group.
* AKT2/AKT1/AKT3 inhibits BAD by phosphorylation.
* The complex of ARID1A/ARID1B + ACTB group (ACTB, ACTG1, 100011313 [ACTB_G1], 100016601 [ACTB_G1], 100020439 [ACTB_G1], 100024060 [ACTB_G1], 100028958 [ACTB_G1], 100029767 [ACTB_G1], 103096124 [ACTB_G1]) + PHF10/DPF3 + ACTL6A/ACTL6B + SMARCD3/SMARCD2 + SMARCE1 binds the complex of SMARCB1 + SMARCC1 + SMARCA4/SMARCA2.
* The complex of SMARCB1 + SMARCC1 + SMARCA4/SMARCA2 binds the complex of ARID2 + PBRM1 + SMARCE1 + BRD7 + ACTB group + ACTL6A/ACTL6B + SMARCD3/SMARCD2 + PHF10/DPF3.

## Genes
* WNT2 (100011991): Wnt family member 2 [K00182]
* WNT2B (100033140): Wnt family member 2B [K00182]
* WNT3 (100024702): Wnt family member 3 [K00312]
* WNT3A (100025651): Wnt family member 3A [K00312]
* NQO1 (100028121): NAD(P)H quinone dehydrogenase 1 [K00355; EC 1.6.5.2]
* WNT4 (100026048): Wnt family member 4 [K00408]
* WNT5A (100012859): Wnt family member 5A [K00444]
* WNT5B (100021212): Wnt family member 5B [K00444]
* WNT6 (100010861): Wnt family member 6 [K00445]
* HMOX1 (100024355): heme oxygenase 1 [K00510; EC 1.14.14.18]
* 100030714: heme oxygenase 1-like [K00510; EC 1.14.14.18]
* WNT7B (100014091): Wnt family member 7B [K00572]
* WNT7A (100028905): Wnt family member 7A [K00572]
* WNT8A (100024816): Wnt family member 8A [K00714]
* WNT8B (100027787): Wnt family member 8B [K00714]
* MGST1 (100011354): microsomal glutathione S-transferase 1 [K00799; EC 2.5.1.18]
* MGST3 (100012866): microsomal glutathione S-transferase 3 [K00799; EC 2.5.1.18]
* 100014035: glutathione S-transferase-like [K00799; EC 2.5.1.18]
* 100015886: glutathione S-transferase theta-4-like [K00799; EC 2.5.1.18]
* GSTT2B (100016032): glutathione S-transferase theta 2B [K00799; EC 2.5.1.18]
* 100016934: glutathione S-transferase alpha I-like [K00799; EC 2.5.1.18]
* GSTA3 (100017013): glutathione S-transferase-like [K00799; EC 2.5.1.18]
* GSTA3 (100017050): glutathione S-transferase-like [K00799; EC 2.5.1.18]
* GSTA4 (100017091): glutathione S-transferase A4 [K00799; EC 2.5.1.18]
* 100022164: glutathione S-transferase omega-1-like [K00799; EC 2.5.1.18]
* 100022188: glutathione S-transferase omega-1-like [K00799; EC 2.5.1.18]
* MGST2 (100027420): microsomal glutathione S-transferase 2 [K00799; EC 2.5.1.18]
* GSTM1 (100030124): glutathione S-transferase Mu 1 [K00799; EC 2.5.1.18]
* GSTM3 (100033072): glutathione S-transferase Mu 3 [K00799; EC 2.5.1.18]
* PIK3CA (100010412): phosphatidylinositol-4,5-bisphosphate 3-kinase catalytic subunit alpha [K00922; EC 2.7.1.153]
* PIK3CB (100017332): phosphatidylinositol-4,5-bisphosphate 3-kinase catalytic subunit beta [K00922; EC 2.7.1.153]
* PIK3CD (100024769): phosphatidylinositol-4,5-bisphosphate 3-kinase catalytic subunit delta [K00922; EC 2.7.1.153]
* WNT9B (100024657): Wnt family member 9B [K01064]
* WNT9A (100025627): Wnt family member 9A [K01064]
* PTEN (100013036): phosphatase and tensin homolog [K01110; EC 3.1.3.16, 3.1.3.48, 3.1.3.67]
* PLCG1 (100032696): phospholipase [K01116; EC 3.1.4.11]
* WNT10A (100010973): Wnt family member 10A [K01357]
* WNT11 (100028529): Wnt family member 11 [K01384]
* WNT16 (100012964): Wnt family member 16 [K01558]
* APC (100013592): APC, WNT signaling pathway regulator [K02085]
* APC2 (100020785): APC2, WNT signaling pathway regulator [K02085]
* CDK6 (100021675): cyclin dependent kinase 6 [K02091; EC 2.7.11.22]
* CTNNB1 (100022896): catenin beta 1 [K02105]
* AXIN1 (100016298): axin 1 [K02157]
* BAD (100031246): BCL2 associated agonist of cell death [K02158]
* BAX (100030412): BCL2 associated X, apoptosis regulator [K02159]
* FZD2 (100023490): frizzled class receptor 2 [K02235]
* FZD3 (100030835): frizzled class receptor 3 [K02329]
* DVL1 (100010047): dishevelled segment polarity protein 1 [K02353]
* DVL3 (100022768): dishevelled segment polarity protein 3 [K02353]
* DVL2 (100617787): dishevelled segment polarity protein 2 [K02353]
* FZD4 (100025855): frizzled class receptor 4 [K02354]
* FZD5 (100016198): frizzled class receptor 5 [K02375]
* FZD8 (100018016): frizzled class receptor 8 [K02375]
* FZD6 (100023959): frizzled class receptor 6 [K02376]
* FZD7 (100019281): frizzled class receptor 7 [K02432]
* FZD1 (100027981): frizzled class receptor 1 [K02432]
* TCF7 (100017589): transcription factor 7 (T-cell specific, HMG-box) [K02620]
* PIK3R5 (100012464): phosphoinositide-3-kinase regulatory subunit 5 [K02649]
* PIK3R1 (100019317): phosphoinositide-3-kinase regulatory subunit 1 [K02649]
* PIK3R2 (100032726): phosphoinositide-3-kinase regulatory subunit 2 [K02649]
* PIK3R3 (100616957): phosphoinositide-3-kinase regulatory subunit 3 [K02649]
* PRKCA (100024674): protein kinase [K02677; EC 2.7.11.13]
* HRAS (100032921): HRas proto-oncogene, GTPase [K02833]
* FZD10 (100028967): frizzled class receptor 10 [K02842]
* FZD9 (100029447): frizzled class receptor 9 [K02842]
* LRP5 (100012147): LDL receptor related protein 5 [K03068]
* LRP6 (100018443): LDL receptor related protein 6 [K03068]
* LRP5L (100022502): LDL receptor related protein 5 like [K03068]
* GSK3B (100012447): glycogen synthase kinase 3 beta [K03083; EC 2.7.11.26]
* FRAT2 (100022170): FRAT2, WNT signaling pathway regulator [K03096]
* SOS2 (100029256): SOS Ras/Rho guanine nucleotide exchange factor 2 [K03099]
* SOS1 (100618058): SOS Ras/Rac guanine nucleotide exchange factor 1 [K03099]
* WNT1 (100032741): Wnt family member 1 [K03209]
* POLK (100014509): DNA polymerase kappa [K03511; EC 2.7.7.7]
* EGFR (100029625): epidermal growth factor receptor [K04361; EC 2.7.10.1]
* GRB2 (100022894): growth factor receptor bound protein 2 [K04364]
* BRAF (100024057): B-Raf proto-oncogene, serine/threonine kinase [K04365; EC 2.7.11.1]
* RAF1 (100015410): Raf-1 proto-oncogene, serine/threonine kinase [K04366; EC 2.7.11.1]
* MAP2K1 (100018410): mitogen-activated protein kinase kinase 1 [K04368; EC 2.7.12.2]
* MAP2K2 (100018044): mitogen-activated protein kinase kinase 2 [K04369; EC 2.7.12.2]
* MAPK3 (100012916): mitogen-activated protein kinase 3 [K04371; EC 2.7.11.24]
* MAPK1 (100028096): mitogen-activated protein kinase 1 [K04371; EC 2.7.11.24]
* ELK1 (100617037): ELK1, ETS transcription factor [K04375]
* MYC (100032344): v-myc avian myelocytomatosis viral oncogene homolog [K04377]
* AXIN2 (100024610): axin 2 [K04385]
* TGFBR2 (100031897): transforming growth factor beta receptor 2 [K04388; EC 2.7.11.30]
* GADD45G (100010225): growth arrest and DNA damage inducible gamma [K04402]
* GADD45B (100014651): growth arrest and DNA damage inducible beta [K04402]
* GADD45A (100016952): growth arrest and DNA damage inducible alpha [K04402]
* TP53 (497248): tumor protein p53 [K04451]
* AKT2 (100014564): AKT serine/threonine kinase 2 [K04456; EC 2.7.11.1]
* AKT1 (100019947): AKT serine/threonine kinase 1 [K04456; EC 2.7.11.1]
* AKT3 (100027373): AKT serine/threonine kinase 3 [K04456; EC 2.7.11.1]
* TCF7L1 (100030368): transcription factor 7 like 1 [K04490]
* TCF7L2 (100021451): transcription factor 7 like 2 [K04491]
* LEF1 (100011783): lymphoid enhancer binding factor 1 [K04492]
* SMAD2 (100014493): SMAD family member 2 [K04500]
* SMAD3 (100018703): SMAD family member 3 [K04500, K23605]
* SMAD4 (100010143): SMAD family member 4 [K04501]
* CCND1 (100013257): cyclin D1 [K04503]
* BCL2L1 (100010654): BCL2 like 1 [K04570]
* TGFBR1 (100011507): transforming growth factor beta receptor 1 [K04674; EC 2.7.11.30]
* RPS6KB1 (100010269): ribosomal protein S6 kinase B1 [K04688; EC 2.7.11.1]
* 100011566: ribosomal protein S6 kinase beta-1-like [K04688; EC 2.7.11.1]
* RPS6KB2 (100014573): ribosomal protein S6 kinase B2 [K04688; EC 2.7.11.1]
* IGF1R (100020095): insulin like growth factor 1 receptor [K05087; EC 2.7.10.1]
* MET (100013788): MET proto-oncogene, receptor tyrosine kinase [K05099; EC 2.7.10.1]
* HGF (100016122): hepatocyte growth factor [K05460]
* NFE2L2 (100026605): nuclear factor, erythroid 2 like 2 [K05638]
* 100011313: actin, cytoplasmic 1 [K05692]
* ACTB (100011351): actin beta [K05692]
* 100016601: actin, cytoplasmic 1-like [K05692]
* 100020439: actin, cytoplasmic 1-like [K05692]
* 100024060: actin, cytoplasmic 1-like [K05692]
* ACTG1 (100025924): actin gamma 1 [K05692]
* 100028958: actin, cytoplasmic 1-like [K05692]
* 100029767: actin, cytoplasmic type 5 [K05692]
* 103096124: actin, cytoplasmic 1-like [K05692]
* PLCG2 (100027579): phospholipase [K05859; EC 3.1.4.11]
* SHC1 (100016090): SHC adaptor protein 1 [K06279]
* SHC3 (100024603): SHC adaptor protein 3 [K06279, K17448]
* SHC4 (100031128): SHC adaptor protein 4 [K06279, K17449]
* RB1 (100022630): RB transcriptional corepressor 1 [K06618]
* E2F3 (100017977): E2F transcription factor 3 [K06620]
* CDKN2A (554242): cyclin-dependent kinase inhibitor 2A [K06621]
* CDKN1A (100029103): cyclin dependent kinase inhibitor 1A [K06625]
* MTOR (100619675): mechanistic target of rapamycin [K07203; EC 2.7.11.1]
* KRAS (554186): KRAS proto-oncogene, GTPase [K07827]
* 100022523: GTPase NRas-like [K07828]
* NRAS (554197): neuroblastoma RAS viral oncogene homolog [K07828]
* TGFA (100032790): transforming growth factor alpha [K08774]
* ARAF (100017615): A-Raf proto-oncogene, serine/threonine kinase [K08845; EC 2.7.11.1]
* 100012818: casein kinase I-like [K08957; EC 2.7.11.1]
* CSNK1A1 (100023890): casein kinase 1 alpha 1 [K08957; EC 2.7.11.1]
* 100619142: casein kinase I-like [K08957; EC 2.7.11.1]
* E2F2 (100009746): E2F transcription factor 2 [K09389]
* GAB1 (100019200): GRB2 associated binding protein 1 [K09593]
* DDB2 (100016157): damage specific DNA binding protein 2 [K10140]
* 100021792: DNA damage-binding protein 2-like [K10140]
* KEAP1 (100012710): kelch like ECH associated protein 1 [K10456]
* TERT (103104146): telomerase reverse transcriptase [K11126; EC 2.7.7.49]
* ACTL6A (100013700): actin like 6A [K11340]
* SMARCA4 (100011144): SWI/SNF related, matrix associated, actin dependent regulator of chromatin, subfamily a, member 4 [K11647; EC 5.6.2.-]
* SMARCA2 (100016256): SWI/SNF related, matrix associated, actin dependent regulator of chromatin, subfamily a, member 2 [K11647; EC 5.6.2.-]
* SMARCB1 (100022426): SWI/SNF related, matrix associated, actin dependent regulator of chromatin, subfamily b, member 1 [K11648]
* SMARCC1 (100018340): SWI/SNF related, matrix associated, actin dependent regulator of chromatin subfamily c member 1 [K11649]
* SMARCD3 (100015599): SWI/SNF related, matrix associated, actin dependent regulator of chromatin, subfamily d, member 3 [K11650]
* SMARCD2 (100021764): SWI/SNF related, matrix associated, actin dependent regulator of chromatin, subfamily d, member 2 [K11650]
* SMARCE1 (100015765): SWI/SNF related, matrix associated, actin dependent regulator of chromatin, subfamily e, member 1 [K11651]
* ACTL6B (100017435): actin like 6B [K11652]
* ARID1A (100016151): AT-rich interaction domain 1A [K11653]
* ARID1B (100032323): AT-rich interaction domain 1B [K11653]
* BRD7 (100017984): bromodomain containing 7 [K11723]
* PBRM1 (100020438): polybromo 1 [K11757]
* ARID2 (100018951): AT-rich interaction domain 2 [K11765]
* TGFB1 (100019183): transforming growth factor beta 1 [K13375]
* TGFB2 (100017548): transforming growth factor beta 2 [K13376]
* TGFB3 (100017937): transforming growth factor beta 3 [K13377]
* BAK1 (100027503): BCL2 antagonist/killer 1 [K14021]
* E2F1 (100032280): E2F transcription factor 1 [K17454]
* PRKCB (100013346): protein kinase [K19662; EC 2.7.11.13]
* TXNRD1 (100015072): thioredoxin reductase 1 [K22182; EC 1.8.1.9]
* TXNRD3 (100026851): thioredoxin reductase 3 [K22182; EC 1.8.1.9]
* PHF10 (100032669): PHD finger protein 10 [K22197]
* DPF3 (100024777): double PHD fingers 3 [K22198]
* GSTP1 (100618766): glutathione S-transferase pi 1 [K23790; EC 2.5.1.18]

The pathway described above: Hepatocellular carcinoma - Monodelphis domestica (gray short-tailed opossum)
KEGG pathway mdo05225
Class: Human Diseases > Cancer: specific types

Hepatocellular carcinoma (HCC) is a major type of primary liver cancer and one of the rare human neoplasms etiologically linked to viral factors. It has been shown that, after HBV/HCV infection and alcohol or aflatoxin B1 exposure, genetic and epigenetic changes occur. The recurrent mutated genes were found to be highly enriched in multiple key driver signaling processes, including telomere maintenance, TP53, cell cycle regulation, the Wnt/beta-catenin pathway (CTNNB1 and AXIN1), the phosphatidylinositol-3 kinase (PI3K)/AKT/mammalian target of rapamycin (mTOR) pathway. Recent studies using whole-exome sequencing have revealed recurrent mutations in new driver genes involved in the chromatin remodelling (ARID1A and ARID2) and the oxidative stress (NFE2L2) pathways.
